Organism: Sphaerisporangium rubeum. Proteins placed by automatic annotation (unreviewed entries).

Member: apolipoprotein N-acyltransferase (EC 2.3.1.269). Genes: lnt (BJ992_003238, A0A7X0M705)
  N-terminal S-1,2-diacyl-sn-glyceryl-L-cysteinyl-[lipoprotein] + a glycerophospholipid = N-acyl-S-1,2-diacyl-sn-glyceryl-L-cysteinyl-[lipoprotein] + a 2-acyl-sn-glycero-3-phospholipid + H(+) [RHEA:48228]

Pathway: lipoprotein biosynthesis (N-acyl transfer) (protein modification) in Sphaerisporangium rubeum.
